DNA replication in Thermotoga petrophila RKU-10

Class: Genetic information processing. Proteins placed by automatic annotation (unreviewed entries).

Member: ribonucleoside-diphosphate reductase (EC 1.17.4.1). Genes: Tnap_0748 (D2C7A7)
  a 2'-deoxyribonucleoside 5'-diphosphate + [thioredoxin]-disulfide + H2O = a ribonucleoside 5'-diphosphate + [thioredoxin]-dithiol [RHEA:23252]
